Clusters of the STRING functional association network
Organism: Enterobacter kobei

Mixed, incl. Phosphotransferase system, EIIB, and PEP-utilising enzyme, N-terminal: OLR19324.1 (PTS beta-glucoside transporter subunit EIIBCA); OLR20085.1 (Trehalose permease IIC protein); OLR20104.1 (PTS N-acetylglucosamine transporter subunit IICB); crr (PTS glucose transporter subunit IIA); OLR20154.1 (Phosphoenolpyruvate--protein phosphotransferase); ptsH (PTS sugar transporter); OLR20210.1 (Phosphoenolpyruvate--protein phosphotransferase); OLR20645.1 (PTS glucose transporter subunit IIBC); OLR20877.1 (Mannose-6-phosphate isomerase); OLR20905.1 (Transcriptional regulator); OLR20994.1 (Glycosyl hydrolase family 32); OLR18259.1 (Hypothetical protein)
Mixed, incl. PEP-utilising enzyme, N-terminal, and Glucose transmembrane transport: OLR19324.1 (PTS beta-glucoside transporter subunit EIIBCA); OLR20104.1 (PTS N-acetylglucosamine transporter subunit IICB); crr (PTS glucose transporter subunit IIA); OLR20154.1 (Phosphoenolpyruvate--protein phosphotransferase); ptsH (PTS sugar transporter); OLR20210.1 (Phosphoenolpyruvate--protein phosphotransferase); OLR18259.1 (Hypothetical protein)
Chaperone, and Proteolysis involved in protein catabolic process: hslU (HslU--HslV peptidase ATPase subunit); hslV (HslU--HslV peptidase proteolytic subunit); OLR19463.1 (Membrane protein FxsA); groES (Co-chaperone GroES); groL (Chaperonin GroL); dnaK (Molecular chaperone DnaK); dnaJ (Molecular chaperone DnaJ); clpP (ATP-dependent Clp protease proteolytic subunit); clpP-2 (ATP-dependent Clp endopeptidase, proteolytic subunit ClpP); clpX (ATP-dependent protease ATP-binding subunit ClpX); lon (Endopeptidase La); htpG (Molecular chaperone HtpG); OLR20089.1 (Co-chaperone YbbN); clpS (ATP-dependent Clp protease adapter ClpS); OLR20488.1 (ATP-dependent Clp protease ATP-binding subunit ClpA); OLR20545.1 (Lon protease); OLR20743.1 (Heat-shock protein); hscA (Fe-S protein assembly chaperone HscA); clpB (ATP-dependent chaperone ClpB); grpE (Nucleotide exchange factor GrpE); ibpA (Heat-shock protein IbpA); ibpB (Heat-shock protein); OLR18833.1 (Glutathione-disulfide reductase); malT (Transcriptional regulator MalT)
N-acetylglucosamine metabolic process, and ROK family: OLR20247.1 (Transcriptional regulator); OLR20248.1 (N-acetylglucosamine-6-phosphate deacetylase); nagB (Glucosamine-6-phosphate deaminase); nagK (N-acetylglucosamine kinase); OLR20874.1 (PTS sugar transporter subunit IIBC); OLR17953.1 (PTS sugar transporter subunit IIC)
Chaperone, and Proteolysis involved in protein catabolic process: hslU (HslU--HslV peptidase ATPase subunit); hslV (HslU--HslV peptidase proteolytic subunit); groES (Co-chaperone GroES); groL (Chaperonin GroL); dnaK (Molecular chaperone DnaK); dnaJ (Molecular chaperone DnaJ); clpP (ATP-dependent Clp protease proteolytic subunit); clpP-2 (ATP-dependent Clp endopeptidase, proteolytic subunit ClpP); clpX (ATP-dependent protease ATP-binding subunit ClpX); lon (Endopeptidase La); htpG (Molecular chaperone HtpG); clpS (ATP-dependent Clp protease adapter ClpS); OLR20488.1 (ATP-dependent Clp protease ATP-binding subunit ClpA); OLR20545.1 (Lon protease); hscA (Fe-S protein assembly chaperone HscA); clpB (ATP-dependent chaperone ClpB); grpE (Nucleotide exchange factor GrpE)
Mixed, incl. Family 4 glycosyl hydrolase, and Alpha-amylase domain: OLR21657.1 (Alpha,alpha-phosphotrehalase); OLR19569.1 (PTS trehalose transporter subunit IIBC); OLR19984.1 (Maltodextrin glucosidase); OLR20385.1 (PTS maltose transporter subunit IICB); OLR20386.1 (6-phospho-alpha-glucosidase); OLR18659.1 (PTS alpha-glucoside transporter subunit IICB); OLR18660.1 (6-phospho-alpha-glucosidase)
Mixed, incl. ATP-dependent protein folding chaperone, and Proteasome complex: hslU (HslU--HslV peptidase ATPase subunit); hslV (HslU--HslV peptidase proteolytic subunit); groES (Co-chaperone GroES); groL (Chaperonin GroL); dnaK (Molecular chaperone DnaK); dnaJ (Molecular chaperone DnaJ); clpP (ATP-dependent Clp protease proteolytic subunit); lon (Endopeptidase La); htpG (Molecular chaperone HtpG); hscA (Fe-S protein assembly chaperone HscA); clpB (ATP-dependent chaperone ClpB); grpE (Nucleotide exchange factor GrpE)
Proteasome complex, and Stress response: hslU (HslU--HslV peptidase ATPase subunit); hslV (HslU--HslV peptidase proteolytic subunit); dnaK (Molecular chaperone DnaK); dnaJ (Molecular chaperone DnaJ); lon (Endopeptidase La); htpG (Molecular chaperone HtpG)
Helix-turn-helix domain, rpiR family, and 1,6-anhydro-N-acetyl-beta-muramic acid catabolic process: anmK (anhydro-N-acetylmuramic acid kinase); murQ (N-acetylmuramic acid 6-phosphate etherase); OLR17955.1 (RpiR family transcriptional regulator); OLR18129.1 (RpiR family transcriptional regulator); OLR19103.1 (Transcriptional regulator)
Phosphotransferase system (PTS), and D-tagatose 6-phosphate catabolic process: OLR19186.1 (Transcriptional regulator); OLR19188.1 (PTS subunit IIBC); OLR19189.1 (PTS fructose transporter subunit IIA); OLR19194.1 (PTS sugar transporter subunit IIC); OLR19195.1 (PTS mannose transporter subunit IIAB); OLR19738.1 (PTS mannitol transporter subunit IIBC); OLR21682.1 (PTS sugar transporter); OLR20180.1 (PTS mannose/fructose/sorbose transporter subunit IIB); OLR20181.1 (PTS sugar transporter); OLR20182.1 (PTS mannose transporter subunit IID); OLR20183.1 (Glucosamine--fructose-6-phosphate aminotransferase); OLR20184.1 (Glucosamine--fructose-6-phosphate aminotransferase); OLR20212.1 (PTS fructose transporter subunit IIC); OLR20213.1 (PTS fructose transporter subunit IIB); OLR20326.1 (PTS 2-O-a-mannosyl-D-glycerate transporter subunit IIABC); OLR20797.1 (6-phosphofructokinase II); BH713_11740 (Hypothetical protein); OLR21273.1 (PTS mannose/fructose/sorbose transporter subunit IIC); OLR21274.1 (PTS mannose transporter subunit IID); OLR17710.1 (PTS fructose transporter subunit IIBC); OLR17711.1 (1-phosphofructokinase); OLR17712.1 (Bifunctional PTS fructose transporter subunit IIA/HPr protein); OLR17717.1 (Fructuronate reductase); OLR18168.1 (Phosphoenolpyruvate--protein phosphotransferase PtsP); OLR19113.1 (Class II aldolase, tagatose bisphosphate family); OLR18484.1 (D-tagatose-bisphosphate aldolase, class II, non-catalytic subunit); OLR18485.1 (PTS galactitol transporter subunit IIA); OLR18486.1 (PTS galactitol transporter subunit IIB); OLR18487.1 (PTS galactitol transporter subunit IIC); OLR18488.1 (Galactitol-1-phosphate 5-dehydrogenase); OLR18544.1 (Ribosomal subunit interface protein); OLR18545.1 (PTS IIA-like nitrogen regulatory protein PtsN); ptsO (Phosphohistidinoprotein-hexose phosphotransferase); mtlD (Mannitol-1-phosphate 5-dehydrogenase); OLR18753.1 (PTS mannitol transporter subunit IICBA)
Mixed, incl. Fructose transmembrane transport, and Phosphoenolpyruvate-dependent sugar phosphotransferase system, EIIA 2: OLR19186.1 (Transcriptional regulator); OLR19188.1 (PTS subunit IIBC); OLR19189.1 (PTS fructose transporter subunit IIA); OLR19194.1 (PTS sugar transporter subunit IIC); OLR19195.1 (PTS mannose transporter subunit IIAB); OLR19738.1 (PTS mannitol transporter subunit IIBC); OLR20212.1 (PTS fructose transporter subunit IIC); OLR20213.1 (PTS fructose transporter subunit IIB); OLR20326.1 (PTS 2-O-a-mannosyl-D-glycerate transporter subunit IIABC); OLR20797.1 (6-phosphofructokinase II); OLR17710.1 (PTS fructose transporter subunit IIBC); OLR17711.1 (1-phosphofructokinase); OLR17712.1 (Bifunctional PTS fructose transporter subunit IIA/HPr protein); OLR17717.1 (Fructuronate reductase); mtlD (Mannitol-1-phosphate 5-dehydrogenase); OLR18753.1 (PTS mannitol transporter subunit IICBA)
Fructose transmembrane transport, and Tagatose/fructose phosphokinase: OLR19186.1 (Transcriptional regulator); OLR19188.1 (PTS subunit IIBC); OLR19189.1 (PTS fructose transporter subunit IIA); OLR19194.1 (PTS sugar transporter subunit IIC); OLR19195.1 (PTS mannose transporter subunit IIAB); OLR20326.1 (PTS 2-O-a-mannosyl-D-glycerate transporter subunit IIABC); OLR20797.1 (6-phosphofructokinase II); OLR17710.1 (PTS fructose transporter subunit IIBC); OLR17711.1 (1-phosphofructokinase); OLR17712.1 (Bifunctional PTS fructose transporter subunit IIA/HPr protein)
Tagatose/fructose phosphokinase, and Fructose transmembrane transport: OLR20326.1 (PTS 2-O-a-mannosyl-D-glycerate transporter subunit IIABC); OLR20797.1 (6-phosphofructokinase II); OLR17710.1 (PTS fructose transporter subunit IIBC); OLR17711.1 (1-phosphofructokinase); OLR17712.1 (Bifunctional PTS fructose transporter subunit IIA/HPr protein)
Mixed, incl. PTS system fructose IIA component, and D-tagatose 6-phosphate catabolic process: OLR21682.1 (PTS sugar transporter); OLR20180.1 (PTS mannose/fructose/sorbose transporter subunit IIB); OLR20181.1 (PTS sugar transporter); OLR20182.1 (PTS mannose transporter subunit IID); OLR20183.1 (Glucosamine--fructose-6-phosphate aminotransferase); OLR20184.1 (Glucosamine--fructose-6-phosphate aminotransferase); BH713_11740 (Hypothetical protein); OLR21273.1 (PTS mannose/fructose/sorbose transporter subunit IIC); OLR21274.1 (PTS mannose transporter subunit IID); OLR19113.1 (Class II aldolase, tagatose bisphosphate family); OLR18484.1 (D-tagatose-bisphosphate aldolase, class II, non-catalytic subunit); OLR18485.1 (PTS galactitol transporter subunit IIA); OLR18486.1 (PTS galactitol transporter subunit IIB); OLR18487.1 (PTS galactitol transporter subunit IIC); OLR18488.1 (Galactitol-1-phosphate 5-dehydrogenase)
Mixed, incl. PTS system fructose IIA component, and PTS system sorbose-specific iic component: OLR21682.1 (PTS sugar transporter); OLR20180.1 (PTS mannose/fructose/sorbose transporter subunit IIB); OLR20181.1 (PTS sugar transporter); OLR20182.1 (PTS mannose transporter subunit IID); BH713_11740 (Hypothetical protein); OLR21273.1 (PTS mannose/fructose/sorbose transporter subunit IIC); OLR21274.1 (PTS mannose transporter subunit IID)
Mixed, incl. D-tagatose 6-phosphate catabolic process, and Regulation of kinase activity: OLR19113.1 (Class II aldolase, tagatose bisphosphate family); OLR18484.1 (D-tagatose-bisphosphate aldolase, class II, non-catalytic subunit); OLR18485.1 (PTS galactitol transporter subunit IIA); OLR18486.1 (PTS galactitol transporter subunit IIB); OLR18487.1 (PTS galactitol transporter subunit IIC); OLR18488.1 (Galactitol-1-phosphate 5-dehydrogenase)
Starch and sucrose metabolism: OLR19354.1 (PTS lactose/cellobiose transporter subunit IIA); OLR19355.1 (PTS sugar transporter subunit IIB); OLR19645.1 (PTS cellobiose transporter subunit IIC); OLR21696.1 (6-phospho-beta-glucosidase); OLR20414.1 (PTS cellobiose transporter subunit IIC); OLR20784.1 (PTS sugar transporter subunit IIB); OLR20785.1 (PTS N,N'-diacetylchitobiose transporter subunit IIC); OLR20786.1 (PTS N N'-diacetylchitobiose transporter subunit IIA); OLR21718.1 (Transcriptional regulator ChbR); OLR20787.1 (6-phospho-beta-glucosidase); OLR20788.1 (Carbohydrate deacetylase); OLR20869.1 (Beta-glucosidase); OLR20970.1 (6-phospho-beta-glucosidase); OLR20972.1 (PTS cellobiose transporter subunit IIC); OLR20973.1 (PTS sugar transporter subunit IIB); OLR20974.1 (PTS cellobiose transporter subunit IIC); OLR20975.1 (PTS lactose/cellobiose transporter subunit IIA); OLR17818.1 (6-phospho-beta-glucosidase); OLR18072.1 (PTS cellobiose/arbutin/salicin transporter subunit IIBC); OLR18073.1 (6-phospho-beta-glucosidase); OLR18178.1 (GNAT family N-acetyltransferase); OLR19099.1 (Transcriptional regulator); OLR18179.1 (6-phospho-beta-glucosidase); OLR18180.1 (PTS lactose transporter subunit IIC); OLR18181.1 (LacI family transcriptional regulator); OLR18234.1 (6-phospho-beta-glucosidase); OLR18680.1 (PTS lactose/cellobiose transporter subunit IIA); OLR18681.1 (6-phospho-beta-glucosidase); OLR18682.1 (PTS cellobiose transporter subunit IIC); OLR18683.1 (PTS sugar transporter subunit IIB)
Glycosyl hydrolase family 1, and protein-N(PI)-phosphohistidine-sugar phosphotransferase activity: OLR19354.1 (PTS lactose/cellobiose transporter subunit IIA); OLR19355.1 (PTS sugar transporter subunit IIB); OLR19645.1 (PTS cellobiose transporter subunit IIC); OLR21696.1 (6-phospho-beta-glucosidase); OLR20414.1 (PTS cellobiose transporter subunit IIC); OLR20784.1 (PTS sugar transporter subunit IIB); OLR20785.1 (PTS N,N'-diacetylchitobiose transporter subunit IIC); OLR20786.1 (PTS N N'-diacetylchitobiose transporter subunit IIA); OLR21718.1 (Transcriptional regulator ChbR); OLR20787.1 (6-phospho-beta-glucosidase); OLR20788.1 (Carbohydrate deacetylase); OLR20869.1 (Beta-glucosidase); OLR20970.1 (6-phospho-beta-glucosidase); OLR20972.1 (PTS cellobiose transporter subunit IIC); OLR20973.1 (PTS sugar transporter subunit IIB); OLR20974.1 (PTS cellobiose transporter subunit IIC); OLR20975.1 (PTS lactose/cellobiose transporter subunit IIA); OLR17818.1 (6-phospho-beta-glucosidase); OLR18072.1 (PTS cellobiose/arbutin/salicin transporter subunit IIBC); OLR18073.1 (6-phospho-beta-glucosidase); OLR18234.1 (6-phospho-beta-glucosidase); OLR18680.1 (PTS lactose/cellobiose transporter subunit IIA); OLR18681.1 (6-phospho-beta-glucosidase); OLR18682.1 (PTS cellobiose transporter subunit IIC); OLR18683.1 (PTS sugar transporter subunit IIB)
Mixed, incl. PTS system, Lactose/Cellobiose specific IIA subunit, and Phosphotransferase system, EIIC component, type 3: OLR19354.1 (PTS lactose/cellobiose transporter subunit IIA); OLR19355.1 (PTS sugar transporter subunit IIB); OLR19645.1 (PTS cellobiose transporter subunit IIC); OLR21696.1 (6-phospho-beta-glucosidase); OLR20414.1 (PTS cellobiose transporter subunit IIC); OLR20784.1 (PTS sugar transporter subunit IIB); OLR20785.1 (PTS N,N'-diacetylchitobiose transporter subunit IIC); OLR20786.1 (PTS N N'-diacetylchitobiose transporter subunit IIA); OLR21718.1 (Transcriptional regulator ChbR); OLR20787.1 (6-phospho-beta-glucosidase); OLR20788.1 (Carbohydrate deacetylase); OLR20972.1 (PTS cellobiose transporter subunit IIC); OLR20973.1 (PTS sugar transporter subunit IIB); OLR20974.1 (PTS cellobiose transporter subunit IIC); OLR20975.1 (PTS lactose/cellobiose transporter subunit IIA); OLR18680.1 (PTS lactose/cellobiose transporter subunit IIA); OLR18681.1 (6-phospho-beta-glucosidase); OLR18682.1 (PTS cellobiose transporter subunit IIC); OLR18683.1 (PTS sugar transporter subunit IIB)
Mixed, incl. PTS system, Lactose/Cellobiose specific IIA subunit, and Phosphotransferase system, EIIC component, type 3: OLR19354.1 (PTS lactose/cellobiose transporter subunit IIA); OLR19355.1 (PTS sugar transporter subunit IIB); OLR19645.1 (PTS cellobiose transporter subunit IIC); OLR21696.1 (6-phospho-beta-glucosidase); OLR20414.1 (PTS cellobiose transporter subunit IIC); OLR20972.1 (PTS cellobiose transporter subunit IIC); OLR20973.1 (PTS sugar transporter subunit IIB); OLR20974.1 (PTS cellobiose transporter subunit IIC); OLR20975.1 (PTS lactose/cellobiose transporter subunit IIA); OLR18680.1 (PTS lactose/cellobiose transporter subunit IIA); OLR18681.1 (6-phospho-beta-glucosidase); OLR18682.1 (PTS cellobiose transporter subunit IIC); OLR18683.1 (PTS sugar transporter subunit IIB)
Phosphotransferase system, EIIC component, type 3, and Phosphotransferase system, EIIB component, type 3: OLR19354.1 (PTS lactose/cellobiose transporter subunit IIA); OLR19355.1 (PTS sugar transporter subunit IIB); OLR19645.1 (PTS cellobiose transporter subunit IIC); OLR21696.1 (6-phospho-beta-glucosidase); OLR20414.1 (PTS cellobiose transporter subunit IIC)
Mixed, incl. Glycoside hydrolase, family 4, conserved site, and Phosphotransferase system, EIIB component, type 3: OLR20784.1 (PTS sugar transporter subunit IIB); OLR20785.1 (PTS N,N'-diacetylchitobiose transporter subunit IIC); OLR20786.1 (PTS N N'-diacetylchitobiose transporter subunit IIA); OLR20787.1 (6-phospho-beta-glucosidase); OLR20788.1 (Carbohydrate deacetylase)
Mixed, incl. Acetyltransferase (GNAT) family, and Glycosyl hydrolase family 1: OLR18178.1 (GNAT family N-acetyltransferase); OLR19099.1 (Transcriptional regulator); OLR18179.1 (6-phospho-beta-glucosidase); OLR18180.1 (PTS lactose transporter subunit IIC); OLR18181.1 (LacI family transcriptional regulator)
Galactose metabolic process, and Galactosidase activity: OLR19192.1 (Alpha-galactosidase); lacY (MFS transporter); OLR19580.1 (Toxin-antitoxin biofilm protein TabA); lacZ (beta-D-galactosidase); galM (Galactose-1-epimerase); galK (Galactokinase); OLR20347.1 (Galactose-1-phosphate uridylyltransferase); OLR20348.1 (UDP-glucose 4-epimerase); OLR21714.1 (D-hexose-6-phosphate mutarotase); OLR20997.1 (DUF4432 domain-containing protein); lacZ-2 (beta-D-galactosidase)
Galactose metabolic process: galM (Galactose-1-epimerase); galK (Galactokinase); OLR20347.1 (Galactose-1-phosphate uridylyltransferase); OLR20348.1 (UDP-glucose 4-epimerase); OLR21714.1 (D-hexose-6-phosphate mutarotase)
Mixed, incl. Glycogen metabolic process, and Trehalose metabolic process: OLR19267.1 (Alpha-amylase); OLR19464.1 (L-methionine/branched-chain amino acid transporter); glgX (Glycogen debranching enzyme GlgX); OLR19510.1 (Malto-oligosyltrehalose synthase); OLR19511.1 (Malto-oligosyltrehalose trehalohydrolase); OLR20300.1 (Phosphoglucomutase, alpha-D-glucose phosphate-specific); OLR20893.1 (Glycoside hydrolase family 15); treA (Alpha,alpha-trehalase); OLR21407.1 (Alpha,alpha-trehalose-phosphate synthase); OLR21408.1 (Trehalose-phosphatase); OLR21435.1 (Alpha-amylase); OLR21621.1 (Putrescine/spermidine ABC transporter); OLR17702.1 (Lysine transporter); OLR18442.1 (Glycosidase); OLR18443.1 (Glucohydrolase); treF (Alpha,alpha-trehalase); glgB (1,4-alpha-glucan branching enzyme); glgX-2 (Glycogen debranching enzyme GlgX); glgC (Glucose-1-phosphate adenylyltransferase); glgA (Starch synthase); OLR18924.1 (Glycogen phosphorylase); OLR18930.1 (Maltodextrin phosphorylase); OLR18931.1 (4-alpha-glucanotransferase)
Glycogen metabolic process, and Trehalose metabolic process: glgX (Glycogen debranching enzyme GlgX); OLR19510.1 (Malto-oligosyltrehalose synthase); OLR19511.1 (Malto-oligosyltrehalose trehalohydrolase); OLR20300.1 (Phosphoglucomutase, alpha-D-glucose phosphate-specific); OLR20893.1 (Glycoside hydrolase family 15); treA (Alpha,alpha-trehalase); OLR21407.1 (Alpha,alpha-trehalose-phosphate synthase); OLR21408.1 (Trehalose-phosphatase); treF (Alpha,alpha-trehalase); glgB (1,4-alpha-glucan branching enzyme); glgX-2 (Glycogen debranching enzyme GlgX); glgC (Glucose-1-phosphate adenylyltransferase); glgA (Starch synthase); OLR18924.1 (Glycogen phosphorylase); OLR18930.1 (Maltodextrin phosphorylase); OLR18931.1 (4-alpha-glucanotransferase)
Glycogen metabolic process, and Carbohydrate phosphorylase: glgX (Glycogen debranching enzyme GlgX); OLR19510.1 (Malto-oligosyltrehalose synthase); OLR19511.1 (Malto-oligosyltrehalose trehalohydrolase); OLR20300.1 (Phosphoglucomutase, alpha-D-glucose phosphate-specific); glgB (1,4-alpha-glucan branching enzyme); glgX-2 (Glycogen debranching enzyme GlgX); glgC (Glucose-1-phosphate adenylyltransferase); glgA (Starch synthase); OLR18924.1 (Glycogen phosphorylase); OLR18930.1 (Maltodextrin phosphorylase); OLR18931.1 (4-alpha-glucanotransferase)
Glycogen metabolic process: glgB (1,4-alpha-glucan branching enzyme); glgX-2 (Glycogen debranching enzyme GlgX); glgC (Glucose-1-phosphate adenylyltransferase); glgA (Starch synthase); OLR18924.1 (Glycogen phosphorylase)
Trehalose metabolic process: OLR20893.1 (Glycoside hydrolase family 15); treA (Alpha,alpha-trehalase); OLR21407.1 (Alpha,alpha-trehalose-phosphate synthase); OLR21408.1 (Trehalose-phosphatase); treF (Alpha,alpha-trehalase)
Amylase activity, and Amino acid permease: OLR19267.1 (Alpha-amylase); OLR19464.1 (L-methionine/branched-chain amino acid transporter); OLR21435.1 (Alpha-amylase); OLR21621.1 (Putrescine/spermidine ABC transporter); OLR17702.1 (Lysine transporter)
Mixed, incl. 6-sulfoquinovose(1-) metabolic process, and Sodium:galactoside symporter, conserved site: OLR19154.1 (MFS transporter); OLR19155.1 (Hypothetical protein); OLR19156.1 (Alpha-glucosidase); OLR19157.1 (Sugar isomerase); OLR19158.1 (Aldolase); OLR19159.1 (Gamma-hydroxybutyrate dehydrogenase); OLR19160.1 (Ribokinase); OLR19161.1 (DeoR family transcriptional regulator); OLR17654.1 (MFS transporter); OLR17655.1 (Hypothetical protein); OLR17656.1 (Sugar kinase); OLR17657.1 (GntR family transcriptional regulator); OLR18674.1 (Ribokinase); OLR18675.1 (L-fucose:H+ symporter permease); OLR18676.1 (DUF4432 domain-containing protein); OLR18677.1 (Hypothetical protein)
Mixed, incl. Site of DNA damage, and Domain of unknown function (DUF4432): OLR17654.1 (MFS transporter); OLR17655.1 (Hypothetical protein); OLR17656.1 (Sugar kinase); OLR17657.1 (GntR family transcriptional regulator); OLR18674.1 (Ribokinase); OLR18675.1 (L-fucose:H+ symporter permease); OLR18676.1 (DUF4432 domain-containing protein); OLR18677.1 (Hypothetical protein)
6-sulfoquinovose(1-) metabolic process, and Glycoside hydrolase family 31: OLR19155.1 (Hypothetical protein); OLR19156.1 (Alpha-glucosidase); OLR19157.1 (Sugar isomerase); OLR19158.1 (Aldolase); OLR19159.1 (Gamma-hydroxybutyrate dehydrogenase)
Mixed, incl. Ascorbate and aldarate metabolism, and Glycerol dehydrogenase: gldA (Glycerol dehydrogenase); fsa (Fructose-6-phosphate aldolase); BH713_02155 (L-ascorbate 6-phosphate lactonase); OLR19518.1 (PTS L-ascorbate transporter subunit IIB); OLR19519.1 (PTS ascorbate-specific transporter subunit IIA); ulaD (Catalyzes the formation of L-xylulose-5-phosphate from 3-keto-L-gulona); OLR19521.1 (Xylulose 5-phosphate 3-epimerase); araD (L-ribulose-5-phosphate 4-epimerase); cmtB (PTS mannitol transporter subunit IIA); OLR20161.1 (Hypothetical protein); OLR20246.1 (UMP phosphatase); OLR21729.1 (Hypothetical protein); BH713_14820 (Transketolase); OLR17794.1 (PTS mannitol transporter subunit IIB); OLR17795.1 (PTS ascorbate transporter subunit IIA); OLR17830.1 (Oxidoreductase); araB (Ribulokinase); araA (L-arabinose isomerase); araD-2 (L-ribulose-5-phosphate 4-epimerase); OLR18763.1 (L-ribulose-5-phosphate 4-epimerase); OLR18764.1 (L-xylulose 5-phosphate 3-epimerase activity not yet demonstrated); sgbH (Catalyzes the formation of L-xylulose-5-phosphate from 3-keto-L-gulona); OLR18766.1 (Carbohydrate kinase); OLR18768.1 (DUF4862 domain-containing protein); OLR18769.1 (Hypothetical protein); OLR18770.1 (3-dehydro-L-gulonate 2-dehydrogenase); OLR18771.1 (Transcriptional regulator); OLR18957.1 (DNA adenine methylase); OLR18958.1 (Ribulose-phosphate 3-epimerase); OLR18959.1 (Phosphoglycolate phosphatase); trpS (tryptophan--tRNA ligase); OLR18961.1 (Hypothetical protein); OLR18962.1 (PRD domain-containing protein); OLR18963.1 (Hypothetical protein); OLR18964.1 (Phosphopentomutase); OLR18965.1 (Phosphotriesterase homology protein); OLR18966.1 (Hypothetical protein); OLR18967.1 (Hypothetical protein); OLR18968.1 (Hypothetical protein)
Ascorbate and aldarate metabolism, and Glycerol dehydrogenase: gldA (Glycerol dehydrogenase); fsa (Fructose-6-phosphate aldolase); BH713_02155 (L-ascorbate 6-phosphate lactonase); OLR19518.1 (PTS L-ascorbate transporter subunit IIB); OLR19519.1 (PTS ascorbate-specific transporter subunit IIA); ulaD (Catalyzes the formation of L-xylulose-5-phosphate from 3-keto-L-gulona); OLR19521.1 (Xylulose 5-phosphate 3-epimerase); araD (L-ribulose-5-phosphate 4-epimerase); cmtB (PTS mannitol transporter subunit IIA); OLR20161.1 (Hypothetical protein); OLR20246.1 (UMP phosphatase); OLR21729.1 (Hypothetical protein); BH713_14820 (Transketolase); OLR17794.1 (PTS mannitol transporter subunit IIB); OLR17795.1 (PTS ascorbate transporter subunit IIA); OLR17830.1 (Oxidoreductase); araB (Ribulokinase); araA (L-arabinose isomerase); araD-2 (L-ribulose-5-phosphate 4-epimerase); OLR18763.1 (L-ribulose-5-phosphate 4-epimerase); OLR18764.1 (L-xylulose 5-phosphate 3-epimerase activity not yet demonstrated); sgbH (Catalyzes the formation of L-xylulose-5-phosphate from 3-keto-L-gulona); OLR18766.1 (Carbohydrate kinase); OLR18768.1 (DUF4862 domain-containing protein); OLR18769.1 (Hypothetical protein); OLR18770.1 (3-dehydro-L-gulonate 2-dehydrogenase); OLR18771.1 (Transcriptional regulator)
Ascorbate and aldarate metabolism, and Deoxyribonuclease IV (phage-T4-induced) activity: BH713_02155 (L-ascorbate 6-phosphate lactonase); OLR19518.1 (PTS L-ascorbate transporter subunit IIB); OLR19519.1 (PTS ascorbate-specific transporter subunit IIA); ulaD (Catalyzes the formation of L-xylulose-5-phosphate from 3-keto-L-gulona); OLR19521.1 (Xylulose 5-phosphate 3-epimerase); araD (L-ribulose-5-phosphate 4-epimerase); cmtB (PTS mannitol transporter subunit IIA); OLR20161.1 (Hypothetical protein); OLR21729.1 (Hypothetical protein); BH713_14820 (Transketolase); OLR17794.1 (PTS mannitol transporter subunit IIB); OLR17795.1 (PTS ascorbate transporter subunit IIA); OLR18763.1 (L-ribulose-5-phosphate 4-epimerase); OLR18764.1 (L-xylulose 5-phosphate 3-epimerase activity not yet demonstrated); sgbH (Catalyzes the formation of L-xylulose-5-phosphate from 3-keto-L-gulona); OLR18766.1 (Carbohydrate kinase); OLR18768.1 (DUF4862 domain-containing protein); OLR18769.1 (Hypothetical protein); OLR18770.1 (3-dehydro-L-gulonate 2-dehydrogenase); OLR18771.1 (Transcriptional regulator)
